1,6-anhydro-N-acetylmuramate degradation in Pseudoalteromonas tunicata D2

Class: Amino-sugar metabolism. Proteins placed by automatic annotation (unreviewed entries).

Member: anhydro-N-acetylmuramic acid kinase (EC 2.7.1.170). Genes: anmK (PTD2_21587, A4CAP3)
  1,6-anhydro-N-acetyl-beta-muramate + ATP + H2O = N-acetyl-D-muramate 6-phosphate + ADP + H(+) [RHEA:24952]
